# Sulfur relay system - Faecalibacterium taiwanense
KEGG pathway ftk04122
Organism: Faecalibacterium taiwanense (Prokaryotes > Bacteria > Clostridia > Faecalibacterium)
Genes are placed on KEGG's reference pathway by orthology. The organism may not use every step.
Only part of this genome's gene assignments is listed here.
Class: Genetic Information Processing > Folding, sorting and degradation

## Genes
  mnmA (PXT33_003440): tRNA-uridine 2-sulfurtransferase [K00566; EC 2.8.1.13]
  thiI (PXT33_010345): tRNA uracil 4-sulfurtransferase [K03151; EC 2.8.1.4]
  moaC (PXT33_002130): cyclic pyranopterin monophosphate synthase [K03637; EC 4.6.1.17]
  moaA (PXT33_002125): GTP 3',8-cyclase [K03639; EC 4.1.99.22]
  PXT33_002120: molybdopterin-binding protein [K03831; EC 2.7.7.75]
